A KEGG organism pathway
Organism: Corynebacterium frankenforstense (Prokaryotes > Bacteria > Actinomycetota > Corynebacterium)
Derived from the reference map by orthology, which does not show that the pathway is active here.

[Reactions]
- Propanoyl-CoA => (S)-Methylmalonyl-CoA. ATP + Propanoyl-CoA + HCO3- <=> ADP + Orthophosphate + (S)-Methylmalonyl-CoA (R01859, EC 6.4.1.3). Catalysed by acetyl-CoA/propionyl-CoA/long-chain acyl-CoA carboxylase, biotin carboxylase, biotin carboxyl carrier protein: CFRA_01060, CFRA_02805; propionyl-CoA/long-chain acyl-CoA carboxylase carboxyl transferase subunit: CFRA_02835, CFRA_02845; acyl-CoA carboxylase epsilon subunit: CFRA_02830.
- Oxaloacetate + Propanoyl-CoA <=> 2-Methylcitrate. 2-Methylcitrate + CoA <=> Propanoyl-CoA + Oxaloacetate + H2O (R00931, EC 2.3.3.5). Catalysed by 2-methylcitrate synthase: CFRA_02785.
- 2-Methylcitrate => (Z)-But-2-ene-1,2,3-tricarboxylate. 2-Methylcitrate <=> (Z)-But-2-ene-1,2,3-tricarboxylate + H2O (R04424, EC 4.2.1.79). Catalysed by 2-methylcitrate dehydratase: CFRA_02775.
- (Z)-But-2-ene-1,2,3-tricarboxylate <=> (2S,3R)-3-Hydroxybutane-1,2,3-tricarboxylate. (2S,3R)-3-Hydroxybutane-1,2,3-tricarboxylate <=> (Z)-But-2-ene-1,2,3-tricarboxylate + H2O (R04425, EC 4.2.1.99). Catalysed by aconitate hydratase A / 2-methylisocitrate dehydratase: acnA (CFRA_05670).
- (2S,3R)-3-Hydroxybutane-1,2,3-tricarboxylate <=> Succinate. (2S,3R)-3-Hydroxybutane-1,2,3-tricarboxylate <=> Pyruvate + Succinate (R00409, EC 4.1.3.30). Catalysed by isocitrate/methylisocitrate lyase: CFRA_04325; methylisocitrate lyase: CFRA_02780.
- Propanoyl phosphate <=> Propanoyl-CoA. Propanoyl-CoA + Orthophosphate <=> Propanoyl phosphate + CoA (R00921, EC 2.3.1.8). Catalysed by phosphate acetyltransferase: CFRA_10525.
- 2-Oxobutanoate <=> Propanoyl-CoA. 2-Oxobutanoate + CoA <=> Propanoyl-CoA + Formate (R06987, EC 2.3.1.54). Catalysed by formate C-acetyltransferase: CFRA_05990.
- Enzyme N6-(dihydrolipoyl)lysine => Enzyme N6-(lipoyl)lysine. Enzyme N6-(dihydrolipoyl)lysine + NAD+ <=> Enzyme N6-(lipoyl)lysine + NADH + H+ (R07618, EC 1.8.1.4). Catalysed by dihydrolipoyl dehydrogenase: CFRA_01400.
- Propanoate <=> Propanoyl phosphate. ATP + Propanoate <=> ADP + Propanoyl phosphate (R01353, EC 2.7.2.1). Catalysed by acetate kinase: CFRA_10520.
- Propenoyl-CoA => Propanoyl-CoA. Propanoyl-CoA + NADP+ <=> Propenoyl-CoA + NADPH + H+ (R00919, EC 1.3.1.-). Catalysed by acrylyl-CoA reductase (NADPH): CFRA_00860.
- Acetyl-CoA => Malonyl-CoA. ATP + Acetyl-CoA + HCO3- <=> ADP + Orthophosphate + Malonyl-CoA (R00742, EC 6.4.1.2). Catalysed by acetyl-CoA/propionyl-CoA/long-chain acyl-CoA carboxylase, biotin carboxylase, biotin carboxyl carrier protein: CFRA_01060, CFRA_02805.
- 2-Hydroxybutanoic acid <=> 2-Oxobutanoate. 2-Hydroxybutanoic acid + NAD+ <=> 2-Oxobutanoate + NADH + H+ (R01000, EC 1.1.1.27). Catalysed by L-lactate dehydrogenase: ldh (CFRA_11135).

The pathway described above: Propanoate metabolism - Corynebacterium frankenforstense
KEGG pathway cfk00640
Class: Metabolism > Carbohydrate metabolism

[Modules complete in this genome]
- Methylcitrate cycle (M00982)
